# Cell cycle organisation > mitosis and meiosis > meiotic recombination > meiotic double strand break initiation > meiotic topoisomerase-VI complex > accessory component RHL1

Organism: Asparagus officinalis
Source: MapMan bin assignment (PLAZA 5.0)

Genes assigned to this bin (1):
- evm.TU.AsparagusV1_07.2263.V1.1

Identifier: 13.3.5.2.1.4
Parent bin: Cell cycle organisation > mitosis and meiosis > meiotic recombination > meiotic double strand break initiation > meiotic topoisomerase-VI complex
